MapMan bin: Protein biosynthesis > organelle machinery > plastidial ribosome > small ribosomal subunit proteome > component psRPS18
Species: Lupinus albus
Database: MapMan bin assignment (PLAZA 5.0)
Identifier: 17.7.2.2.18
Parent bin: Protein biosynthesis > organelle machinery > plastidial ribosome > small ribosomal subunit proteome

Genes assigned to this bin (5):
- Lalb_Chr07g0192071
- Lalb_Chr18g0049721
- Lalb_Chr20g0115501
- Lalb_Chr23g0274341
- Lalb_Chr23g0274801
